Type X secretion system in Stenotrophomonas maltophilia K279a

Genome GCF_000072485.1 (Gammaproteobacteria); 1 of 6 orthologous groups present.

- ChiX, Type X secretion system peptidoglycan hydrolase component ChiX (COG6078): SMLT_RS14505 (WP_012480677.1, 264 aa)
Not found in this genome: ChiW (COG6077), ChiY (COG6079), ChiZ (COG6080), LydA (COG6081), ZliS (COG3926)
